panAsp_v1 (panAsp-GEM): Steroid hormone biosynthesis
Organism: Aspergillus oryzae
23 reactions and 8 genes.

- NAD(+) + Testosterone <=> H(+) (energy metabolism) + NADH + Androstenedione in the cytoplasm. testosterone:NAD+ 17-oxidoreductase (EC 1.1.1.51, 1.1.1.239), encoded by cluster_14476. Added from OtherAsp via addRxnsAndMets()
- NAD(+) + 20alpha-Hydroxy-4-pregnen-3-one <=> H(+) (energy metabolism) + NADH + Progesterone in the cytoplasm. 20alpha-Hydroxy-4-pregnen-3-one:NAD+ 20-oxidoreductase (EC 1.1.1.149), encoded by cluster_7047. Added from OtherAsp via addRxnsAndMets()
- NADP(+) + 20alpha-Hydroxy-4-pregnen-3-one <=> H(+) (energy metabolism) + NADPH + Progesterone in the cytoplasm. 20alpha-Hydroxy-4-pregnen-3-one:NADP+ 20-oxidoreductase (EC 1.1.1.149), encoded by cluster_7047. Added from OtherAsp via addRxnsAndMets()
- NAD(+) + Estradiol-17beta <=> H(+) (energy metabolism) + NADH + Estrone in the cytoplasm. Estradiol-17beta:NAD+ 17-oxidoreductase (EC 1.1.1.51, 1.1.1.62), encoded by cluster_14476. Added from OtherAsp via addRxnsAndMets()
- NADP(+) + Estradiol-17beta <=> H(+) (energy metabolism) + NADPH + Estrone in the cytoplasm. Estradiol-17beta:NADP+ 17-oxidoreductase (EC 1.1.1.51, 1.1.1.62), encoded by cluster_14476. Added from OtherAsp via addRxnsAndMets()
- H(+) (energy metabolism) + NADH + oxygen + Estrone => H2O + NAD(+) + 2-Hydroxyestrone in the cytoplasm. OtherAsp_R02354 (EC 1.14.14.1), encoded by cluster_3455. Added from OtherAsp via addRxnsAndMets()
- NAD(+) + Estriol <=> H(+) (energy metabolism) + NADH + 16alpha-Hydroxyestrone in the cytoplasm. Estriol:NAD+ 17-oxidoreductase (EC 1.1.1.62), encoded by cluster_14476. Added from OtherAsp via addRxnsAndMets()
- H(+) (energy metabolism) + NADPH + oxygen + Estrone => H2O + NADP(+) + 2-Hydroxyestrone in the cytoplasm. OtherAsp_R02355 (EC 1.14.14.1), encoded by cluster_3455. Added from OtherAsp via addRxnsAndMets()
- H(+) (energy metabolism) + NADPH + oxygen + Estrone <=> H2O + NADP(+) + 16alpha-Hydroxyestrone in the cytoplasm. OtherAsp_R02356 (EC 1.14.14.-, 1.14.14.1), encoded by cluster_6645 or cluster_7009 or cluster_7370 or cluster_7709 or cluster_8213. Added from OtherAsp via addRxnsAndMets()
- H(+) (energy metabolism) + NADPH + oxygen + Estradiol-17beta <=> H2O + NADP(+) + Estriol in the cytoplasm. OtherAsp_R03089 (EC 1.14.14.1), encoded by cluster_3455. Added from OtherAsp via addRxnsAndMets()
- H(+) (energy metabolism) + NADPH + oxygen + Dehydroepiandrosterone <=> H2O + NADP(+) + 16alpha-Hydroxydehydroepiandrosterone in the cytoplasm. OtherAsp_R03408 (EC 1.14.14.-, 1.14.14.1), encoded by cluster_3455 or cluster_6645 or cluster_7009 or cluster_7370 or cluster_7709 or cluster_8213. Added from OtherAsp via addRxnsAndMets()
- NADP(+) + Estriol <=> H(+) (energy metabolism) + NADPH + 16alpha-Hydroxyestrone in the cytoplasm. Estriol:NADP+ 17-oxidoreductase (EC 1.1.1.62), encoded by cluster_14476. Added from OtherAsp via addRxnsAndMets()
- H(+) (energy metabolism) + NADPH + 17alpha-Hydroxyprogesterone => NADP(+) + 17alpha,20alpha-Dihydroxypregn-4-en-3-one in the cytoplasm. 17alpha,20alpha-Dihydroxypregn-4-en-3-one:NADP+ 20-oxidoreductase (EC 1.1.1.149), encoded by cluster_7047. Added from OtherAsp via addRxnsAndMets()
- H(+) (energy metabolism) + NADH + 11beta-Hydroxyandrost-4-ene-3,17-dione => NAD(+) + 11beta,17beta-Dihydroxy-4-androsten-3-one in the cytoplasm. 11beta,17beta-dihydroxy-4-androsten-3-one:NAD+ 17-oxidoreductase (EC 1.1.1.62), encoded by cluster_14476. Added from OtherAsp via addRxnsAndMets()
- H(+) (energy metabolism) + NADPH + 5alpha-Pregnane-3,20-dione => NADP(+) + 5alpha-Pregnan-20alpha-ol-3-one in the cytoplasm. 5alpha-pregnan-20alpha-ol-3-one:NADP+ 20-oxidoreductase (EC 1.1.1.149), encoded by cluster_7047. Added from OtherAsp via addRxnsAndMets()
- H(+) (energy metabolism) + NADPH + Allopregnanolone => NADP(+) + 5alpha-Pregnane-3alpha,20alpha-diol in the cytoplasm. 5alpha-pregnane-3alpha,20alpha-diol:NADP+ 20-oxidoreductase (EC 1.1.1.149), encoded by cluster_7047. Added from OtherAsp via addRxnsAndMets()
- H(+) (energy metabolism) + NADPH + 11beta-Hydroxyandrost-4-ene-3,17-dione => NADP(+) + 11beta,17beta-Dihydroxy-4-androsten-3-one in the cytoplasm. 11beta,17beta-dihydroxy-4-androsten-3-one:NADP+ 17-oxidoreductase (EC 1.1.1.62), encoded by cluster_14476. Added from OtherAsp via addRxnsAndMets()
- oxygen + Progesterone + [Reduced NADPH---hemoprotein reductase] <=> H2O + 17alpha-Hydroxyprogesterone + [Oxidized NADPH---hemoprotein reductase] in the cytoplasm. progesterone,NADPH-hemoprotein reductase:oxygen oxidoreductase (17alpha-hydroxylating) (EC 1.14.14.19), encoded by cluster_3455. Added from OtherAsp via addRxnsAndMets()
- oxygen + 17alpha-Hydroxyprogesterone + [Reduced NADPH---hemoprotein reductase] => acetate + H2O + Androstenedione + [Oxidized NADPH---hemoprotein reductase] in the cytoplasm. 17alpha-hydroxyprogesterone,NADPH---hemoprotein reductase:oxygen oxidoreductase (17alpha-hydroxylating, acetate-releasing) (EC 1.14.14.32), encoded by cluster_3455. Added from OtherAsp via addRxnsAndMets()
- oxygen + [Reduced NADPH---hemoprotein reductase] + 17alpha-Hydroxypregnenolone <=> acetate + H2O + Dehydroepiandrosterone + [Oxidized NADPH---hemoprotein reductase] in the cytoplasm. 17alpha-Hydroxypregnenolone,NADPH---hemoprotein reductase:oxygen oxidoreductase (17alpha-hydroxylating, acetate-releasing) (EC 1.14.14.32), encoded by cluster_3455. Added from OtherAsp via addRxnsAndMets()
- oxygen + Pregnenolone + [Reduced NADPH---hemoprotein reductase] <=> H2O + [Oxidized NADPH---hemoprotein reductase] + 17alpha-Hydroxypregnenolone in the cytoplasm. pregnenolone,NADPH-hemoprotein reductase:oxygen oxidoreductase (17alpha-hydroxylating) (EC 1.14.14.19), encoded by cluster_3455. Added from OtherAsp via addRxnsAndMets()
- H2O + [Oxidized NADPH---hemoprotein reductase] + 21-Deoxycortisol => oxygen + [Reduced NADPH---hemoprotein reductase] + 11beta-Hydroxyprogesterone in the cytoplasm. 11beta-hydroxyprogesterone,NADPH-hemoprotein reductase:oxygen oxidoreductase (17alpha-hydroxylating) (EC 1.14.14.19), encoded by cluster_3455. Added from OtherAsp via addRxnsAndMets()
- oxygen + [Reduced NADPH---hemoprotein reductase] + 20alpha-Hydroxycholesterol => H2O + [Oxidized NADPH---hemoprotein reductase] + 17alpha,20alpha-Dihydroxycholesterol in the cytoplasm. 20alpha-hydroxycholesterol,NADPH-hemoprotein reductase:oxygen oxidoreductase (17alpha-hydroxylating) (EC 1.14.14.19), encoded by cluster_3455. Added from OtherAsp via addRxnsAndMets()